L-lysine biosynthesis via DAP pathway in Photobacterium aphoticum

Class: Amino-acid biosynthesis. Proteins placed by automatic annotation (unreviewed entries).

Sub-pathway: (S)-tetrahydrodipicolinate from L-aspartate
Step 1 of 4: aspartate kinase (EC 2.7.2.4). Genes: ABT58_19720 (A0A090QYI6), ABT58_02445 (A0A090RFL0)
  L-aspartate + ATP = 4-phospho-L-aspartate + ADP [RHEA:23776]
Step 1 of 4: aspartate kinase (EC 2.7.2.4); homoserine dehydrogenase (EC 1.1.1.3). Genes: metL (ABT58_16255, A0A0J1GIU0), thrA (ABT58_11230, A0A0J1GMF8)
  L-aspartate + ATP = 4-phospho-L-aspartate + ADP [RHEA:23776]
  L-homoserine + NAD(+) = L-aspartate 4-semialdehyde + NADH + H(+) [RHEA:15757]
  L-homoserine + NADP(+) = L-aspartate 4-semialdehyde + NADPH + H(+) [RHEA:15761]
Step 2 of 4: aspartate-semialdehyde dehydrogenase (EC 1.2.1.11). Genes: asd (ABT58_20120, A0A090QZR8), asd (ABT58_17570, A0A0J1GIA3)
  L-aspartate 4-semialdehyde + phosphate + NADP(+) = 4-phospho-L-aspartate + NADPH + H(+) [RHEA:24284]
Step 3 of 4: 4-hydroxy-tetrahydrodipicolinate synthase (EC 4.3.3.7). Genes: dapA (ABT58_18500, A0A0J1JCB3)
  L-aspartate 4-semialdehyde + pyruvate = (2S,4S)-4-hydroxy-2,3,4,5-tetrahydrodipicolinate + H2O + H(+) [RHEA:34171]
Step 4 of 4: 4-hydroxy-tetrahydrodipicolinate reductase (EC 1.17.1.8). Genes: dapB (ABT58_11025, A0A0J1GM66)
  (S)-2,3,4,5-tetrahydrodipicolinate + NAD(+) + H2O = (2S,4S)-4-hydroxy-2,3,4,5-tetrahydrodipicolinate + NADH + H(+) [RHEA:35323]
  (S)-2,3,4,5-tetrahydrodipicolinate + NADP(+) + H2O = (2S,4S)-4-hydroxy-2,3,4,5-tetrahydrodipicolinate + NADPH + H(+) [RHEA:35331]

Sub-pathway: LL-2,6-diaminopimelate from (S)-tetrahydrodipicolinate (succinylase route)
Step 1 of 3: 2,3,4,5-tetrahydropyridine-2,6-dicarboxylate N-succinyltransferase (EC 2.3.1.117). Genes: dapD (ABT58_07485, A0A0J1GNY3)
  (S)-2,3,4,5-tetrahydrodipicolinate + succinyl-CoA + H2O = (S)-2-succinylamino-6-oxoheptanedioate + CoA [RHEA:17325]
Step 3 of 3: succinyl-diaminopimelate desuccinylase (EC 3.5.1.18). Genes: dapE (ABT58_02850, A0A090QY68)
  N-succinyl-(2S,6S)-2,6-diaminopimelate + H2O = (2S,6S)-2,6-diaminopimelate + succinate [RHEA:22608]

Sub-pathway: DL-2,6-diaminopimelate from LL-2,6-diaminopimelate
Step 1 of 1: diaminopimelate epimerase (EC 5.1.1.7). Genes: dapF (ABT58_08155, A0A0J1GPK3)
  (2S,6S)-2,6-diaminopimelate = meso-2,6-diaminopimelate [RHEA:15393]

Sub-pathway: L-lysine from DL-2,6-diaminopimelate
Step 1 of 1: diaminopimelate decarboxylase (EC 4.1.1.20). Genes: lysA (ABT58_08160, A0A0J1GNP5)
  meso-2,6-diaminopimelate + H(+) = L-lysine + CO2 [RHEA:15101]
